Organism: Triticum turgidum
Source: MapMan bin assignment (PLAZA 5.0)

Genes assigned to this bin (13):
TRITD1Av1G050630, TRITD1Av1G218120, TRITD1Bv1G009240, TRITD1Bv1G059530, TRITD1Bv1G203180, TRITD3Av1G045990, TRITD3Bv1G054150, TRITD5Av1G142800, TRITD7Av1G202970, TRITD7Av1G274740, TRITD7Bv1G156510, TRITD7Bv1G227700, TRITD7Bv1G227710

MapMan bin: Lipid metabolism > lipid degradation > phospholipase activities > phospholipase D activities > phospholipase D (PLD-alpha)
Identifier: 5.7.2.4.1
Parent bin: Lipid metabolism > lipid degradation > phospholipase activities > phospholipase D activities
